Glycosaminoglycan biosynthesis - chondroitin sulfate / dermatan sulfate - Carcharhinus amblyrhynchos (grey reef shark)
KEGG pathway camb00532
Organism: Carcharhinus amblyrhynchos (grey reef shark)
Derived from the reference map by orthology, which does not show that the pathway is active here.
Only part of this genome's gene assignments is listed here.
Class: Metabolism > Glycan biosynthesis and metabolism

[Genes]
  LOC145344559 (145344559): chondroitin 4-sulfotransferase 11 [K01017; EC 2.8.2.5]
